Pathway: N-Glycan biosynthesis - Zalophus californianus (California sea lion)
KEGG pathway zca00510
Organism: Zalophus californianus (California sea lion) (Eukaryotes > Animals > Mammals > Carnivora)
The steps and any description are KEGG's general ones. This genome's genes are matched to them by orthology.
Class: Metabolism > Glycan biosynthesis and metabolism

N-glycans or asparagine-linked glycans are major constituents of glycoproteins in eukaryotes. N-glycans are covalently attached to asparagine with the consensus sequence of Asn-X-Ser/Thr by an N-glycosidic bond, GlcNAc b1- Asn. Biosynthesis of N-glycans begins on the cytoplasmic face of the ER membrane with the transferase reaction of UDP-GlcNAc and the lipid-like precursor P-Dol (dolichol phosphate) to generate GlcNAc a1- PP-Dol. After sequential addition of monosaccharides by ALG glycosyltransferases, the N-glycan precursor is attached by the OST (oligosaccharyltransferase) complex to the polypeptide chain that is being synthesized and translocated through the ER membrane. The protein-bound N-glycan precursor is subsequently trimmed, extended, and modified in the ER and Golgi by a complex series of reactions catalyzed by membrane-bound glycosidases and glycosyltransferases. N-glycans thus synthesized are classified into three types: high-mannose type, complex type, and hybrid type. Defects in N-glycan biosynthesis lead to a variety of human diseases known as congenital disorders of glycosylation.

N-glycan precursor biosynthesis (module M00055, complete in this genome):
1. Dolichyl phosphate => N-Acetyl-D-glucosaminyldiphosphodolichol. UDP-N-acetyl-alpha-D-glucosamine + Dolichyl phosphate <=> UMP + N-Acetyl-D-glucosaminyldiphosphodolichol (R05969, EC 2.7.8.15). Catalysed by UDP-N-acetylglucosamine--dolichyl-phosphate N-acetylglucosaminephosphotransferase: DPAGT1 (113914541).
2. N-Acetyl-D-glucosaminyldiphosphodolichol => N,N'-Chitobiosyldiphosphodolichol. UDP-N-acetyl-D-glucosamine + N-Acetyl-D-glucosaminyldiphosphodolichol <=> UDP + N,N'-Chitobiosyldiphosphodolichol (R05970, EC 2.4.1.141). Catalysed by beta-1,4-N-acetylglucosaminyltransferase: ALG13 (113930161); beta-1,4-N-acetylglucosaminyltransferase: ALG14 (113913871).
3. N,N'-Chitobiosyldiphosphodolichol => (GlcNAc)2 (Man)1 (PP-Dol)1. GDP-D-mannose + N,N'-Chitobiosyldiphosphodolichol <=> GDP + G00003 (R05972, EC 2.4.1.142). Catalysed by beta-1,4-mannosyltransferase: ALG1 (113932990).
4. (GlcNAc)2 (Man)1 (PP-Dol)1 => (GlcNAc)2 (Man)2 (PP-Dol)1. GDP-D-mannose + G00003 <=> GDP + G00004 (R05973, EC 2.4.1.132). Catalysed by alpha-1,3/alpha-1,6-mannosyltransferase: ALG2 (113934424).
5. (GlcNAc)2 (Man)2 (PP-Dol)1 => (GlcNAc)2 (Man)3 (PP-Dol)1. GDP-D-mannose + G00004 <=> GDP + G00005 (R06238, EC 2.4.1.257). Catalysed by alpha-1,3/alpha-1,6-mannosyltransferase: ALG2.
6. (GlcNAc)2 (Man)3 (PP-Dol)1 => (GlcNAc)2 (Man)4 (PP-Dol)1. G00005 + GDP-D-mannose <=> G10526 + GDP (R06127, EC 2.4.1.131). Catalysed by alpha-1,2-mannosyltransferase: ALG11 (113920184).
7. (GlcNAc)2 (Man)4 (PP-Dol)1 => (GlcNAc)2 (Man)5 (PP-Dol)1. G10526 + GDP-D-mannose <=> G00006 + GDP (R06128, EC 2.4.1.131). Catalysed by alpha-1,2-mannosyltransferase: ALG11.
8. (GlcNAc)2 (Man)5 (PP-Dol)1 => (GlcNAc)2 (Man)6 (PP-Dol)1. Dolichyl phosphate D-mannose + G00006 <=> Dolichyl phosphate + G10595 (R06258, EC 2.4.1.258). Catalysed by alpha-1,3-mannosyltransferase: ALG3 (113916697).
9. (GlcNAc)2 (Man)6 (PP-Dol)1 => (GlcNAc)2 (Man)7 (PP-Dol)1. Dolichyl phosphate D-mannose + G10595 <=> Dolichyl phosphate + G10596 (R06259, EC 2.4.1.259). Catalysed by alpha-1,2-mannosyltransferase: ALG9 (113915005).
10. (GlcNAc)2 (Man)7 (PP-Dol)1 => (GlcNAc)2 (Man)8 (PP-Dol)1. Dolichyl phosphate D-mannose + G10596 <=> Dolichyl phosphate + G10597 (R06260, EC 2.4.1.260). Catalysed by alpha-1,6-mannosyltransferase: ALG12 (113921767).
11. (GlcNAc)2 (Man)8 (PP-Dol)1 => (GlcNAc)2 (Man)9 (PP-Dol)1. Dolichyl phosphate D-mannose + G10597 <=> Dolichyl phosphate + G00007 (R06261, EC 2.4.1.261). Catalysed by alpha-1,2-mannosyltransferase: ALG9.
12. From the substrate of step 1: Dolichyl phosphate => Dolichyl beta-D-glucosyl phosphate. UDP-glucose + Dolichyl phosphate <=> UDP + Dolichyl beta-D-glucosyl phosphate (R01005, EC 2.4.1.117). Catalysed by dolichyl-phosphate beta-glucosyltransferase: ALG5 (113920910).
13. Dolichyl beta-D-glucosyl phosphate + (GlcNAc)2 (Man)9 (PP-Dol)1 => (Glc)1 (GlcNAc)2 (Man)9 (PP-Dol)1. Dolichyl D-glucosyl phosphate + G00007 <=> Dolichyl phosphate + G10598 (R06262, EC 2.4.1.267). Catalysed by alpha-1,3-glucosyltransferase: ALG6 (113927497).
14. (Glc)1 (GlcNAc)2 (Man)9 (PP-Dol)1 => (Glc)2 (GlcNAc)2 (Man)9 (PP-Dol)1. Dolichyl D-glucosyl phosphate + G10598 <=> Dolichyl phosphate + G10599 (R06263, EC 2.4.1.265). Catalysed by alpha-1,3-glucosyltransferase: ALG8 (113914798).
15. (Glc)2 (GlcNAc)2 (Man)9 (PP-Dol)1 => (Glc)3 (GlcNAc)2 (Man)9 (PP-Dol)1. Dolichyl D-glucosyl phosphate + G10599 <=> Dolichyl phosphate + G00008 (R06264, EC 2.4.1.256). Catalysed by alpha-1,2-glucosyltransferase: 113923094.

N-glycan biosynthesis, complex type (module M00075, complete in this genome):
1. (GlcNAc)3 (Man)5 (Asn)1 => (GlcNAc)3 (Man)3 (Asn)1. G00013 + 2 H2O <=> G00014 + 2 alpha-D-Mannose (R05984, EC 3.2.1.114). Catalysed by alpha-mannosidase II: MAN2A2 (113909908), MAN2A1 (113928715).
2. (GlcNAc)3 (Man)3 (Asn)1 => (GlcNAc)4 (Man)3 (Asn)1. UDP-N-acetyl-D-glucosamine + G00014 <=> UDP + G00015 (R05985, EC 2.4.1.143). Catalysed by alpha-1,6-mannosyl-glycoprotein beta-1,2-N-acetylglucosaminyltransferase: MGAT2 (113908677).
3. (GlcNAc)4 (Man)3 (Asn)1 => (GlcNAc)5 (Man)3 (Asn)1. UDP-N-acetyl-D-glucosamine + G00015 <=> UDP + G00019 (R05986, EC 2.4.1.144). Catalysed by beta-1,4-mannosyl-glycoprotein beta-1,4-N-acetylglucosaminyltransferase: MGAT3 (113922715).
4. From the product of step 2: (GlcNAc)4 (Man)3 (Asn)1 => (GlcNAc)5 (Man)3 (Asn)1. UDP-N-acetyl-D-glucosamine + G00015 <=> UDP + G00020 (R05987, EC 2.4.1.145). Catalysed by alpha-1,3-mannosylglycoprotein beta-1,4-N-acetylglucosaminyltransferase A/B: MGAT4D (113924905), MGAT4B (113929393), MGAT4A (113937080).
5. (GlcNAc)5 (Man)3 (Asn)1 => (GlcNAc)6 (Man)3 (Asn)1. UDP-N-acetyl-D-glucosamine + G00020 <=> UDP + G00021 (R05991, EC 2.4.1.155). Catalysed by alpha-1,3(6)-mannosylglycoprotein beta-1,6-N-acetyl-glucosaminyltransferase: MGAT5 (113919750); mannosyl alpha-1,6-glycoprotein beta-1,6-N-acetyl-glucosaminyltransferase, isozyme B: MGAT5B (113938959).
6. (GlcNAc)6 (Man)3 (Asn)1 => (GlcNAc)7 (Man)3 (Asn)1. UDP-N-acetyl-D-glucosamine + G00021 <=> UDP + G00022 (R05992, EC 2.4.1.201). Catalysed by alpha-1,3-mannosylglycoprotein beta-1,4-N-acetylglucosaminyltransferase C: MGAT4C (113923149).
7. From the product of step 2: (GlcNAc)4 (Man)3 (Asn)1 => Core fucose. GDP-L-fucose + G00015 <=> GDP + Core fucose (R05988, EC 2.4.1.68). Catalysed by glycoprotein 6-alpha-L-fucosyltransferase: FUT8 (113909706).
8. Core fucose => (Gal)2 (GlcNAc)4 (LFuc)1 (Man)3 (Asn)1. 2 UDP-D-galactose + Core fucose <=> 2 UDP + G00017 (R05989, EC 2.4.1.38). Catalysed by beta-1,4-galactosyltransferase 1: B4GALT1 (113934251); beta-1,4-galactosyltransferase 2: B4GALT2 (113932173); beta-1,4-galactosyltransferase 3: B4GALT3 (113932203), 113935849.
9. (Gal)2 (GlcNAc)4 (LFuc)1 (Man)3 (Asn)1 => DS 3. 2 CMP-N-acetylneuraminate + G00017 <=> 2 CMP + DS 3 (R05990, EC 2.4.3.1). Catalysed by beta-galactoside alpha-2,6-sialyltransferase (sialyltransferase 1): ST6GAL1 (113916141), 113930689.

N-glycan precursor trimming (module M00073, complete in this genome):
1. (Glc)3 (GlcNAc)2 (Man)9 (Asn)1 => (Glc)2 (GlcNAc)2 (Man)9 (Asn)1. H2O + G00009 <=> beta-D-Glucose + G00171 (R05979, EC 3.2.1.106). Catalysed by mannosyl-oligosaccharide glucosidase: MOGS (113937508).
2. (Glc)2 (GlcNAc)2 (Man)9 (Asn)1 => (Glc)1 (GlcNAc)2 (Man)9 (Asn)1. H2O + G00171 <=> D-Glucose + G00010 (R05980, EC 3.2.1.207). Catalysed by mannosyl-oligosaccharide alpha-1,3-glucosidase: GANAB (113913874).
3. (Glc)1 (GlcNAc)2 (Man)9 (Asn)1 => (GlcNAc)2 (Man)9 (Asn)1. H2O + G00010 <=> D-Glucose + G00011 (R05981, EC 3.2.1.207). Catalysed by mannosyl-oligosaccharide alpha-1,3-glucosidase: GANAB.
4. (GlcNAc)2 (Man)9 (Asn)1 => (GlcNAc)2 (Man)8 (Asn)1. H2O + G00011 <=> D-Mannose + G10694 (R06722, EC 3.2.1.209). Catalysed by endoplasmic reticulum Man9GlcNAc2 1,2-alpha-mannosidase: 113934586, 113934587.
5. (GlcNAc)2 (Man)8 (Asn)1 => (GlcNAc)2 (Man)5 (Asn)1. G10694 + 3 H2O <=> G00012 + 3 D-Mannose (R12479, EC 3.2.1.113). Catalysed by mannosyl-oligosaccharide alpha-1,2-mannosidase: MAN1C1 (113923427), MAN1A2 (113924851), MAN1A1 (113926414).

Further reactions:
* (Glc)3 (GlcNAc)2 (Man)9 (PP-Dol)1 + Protein asparagine => Dolichyl diphosphate + (Glc)3 (GlcNAc)2 (Man)9 (Asn)1. Protein asparagine + G00008 <=> Dolichyl diphosphate + G00009 (R05976, EC 2.4.99.18). Catalysed by dolichyl-diphosphooligosaccharide---protein glycosyltransferase: STT3A (113914524), STT3B (113916984); dolichyl-diphosphooligosaccharide---protein glycosyltransferase subunit 1 (ribophorin I): RPN1 (113918356); dolichyl-diphosphooligosaccharide---protein glycosyltransferase subunit 2 (ribophorin II): RPN2 (113937205); dolichyl-diphosphooligosaccharide---protein glycosyltransferase subunit DAD1/OST2: DAD1 (113909070), 113928932; dolichyl-diphosphooligosaccharide---protein glycosyltransferase subunit DDOST/WBP1: DDOST (113911152); dolichyl-diphosphooligosaccharide---protein glycosyltransferase subunit MAGT1/TUSC3: TUSC3 (113925386), MAGT1 (113930948); oligosaccharyltransferase complex subunit OSTC: 113920376, OSTC (113925156), 113925734; transmembrane protein 258: TMEM258 (113914864), 113916195, 113916698; dolichyl-diphosphooligosaccharide--protein glycosyltransferase subunit KCP2: KRTCAP2 (113933604).
* Dolichol => Dolichyl phosphate. CTP + Dolichol <=> CDP + Dolichyl phosphate (R01018, EC 2.7.1.108). Catalysed by dolichol kinase: DOLK (113934415).
* GDP-mannose + Dolichyl phosphate => Dolichyl phosphate D-mannose. GDP-mannose + Dolichyl phosphate <=> GDP + Dolichyl phosphate D-mannose (R01009, EC 2.4.1.83). Catalysed by dolichol-phosphate mannosyltransferase: DPM1 (113937622); dolichol phosphate-mannose biosynthesis regulatory protein: DPM2 (113934531); dolichol-phosphate mannosyltransferase subunit 3: DPM3 (113932482).
* (GlcNAc)2 (Man)5 (Asn)1 => (GlcNAc)3 (Man)5 (Asn)1. UDP-N-acetyl-D-glucosamine + G00012 <=> UDP + G00013 (R05983, EC 2.4.1.101). Catalysed by alpha-1,3-mannosyl-glycoprotein beta-1,2-N-acetylglucosaminyltransferase: MGAT1 (113928948).
* Dolichyl diphosphate => Dolichyl phosphate. Dolichyl diphosphate + H2O <=> Dolichyl phosphate + Orthophosphate (R01004, EC 3.6.1.43). Catalysed by dolichyldiphosphatase: DOLPP1 (113935148).
* Polyprenol => Dolichol. Dolichol + NADP+ <=> Polyprenol + NADPH + H+ (R12299, EC 1.3.1.94). Catalysed by 3-oxo-5-alpha-steroid 4-dehydrogenase 3 / polyprenol reductase: SRD5A3 (113925732).
* Polyprenol => ditrans,polycis-Polyprenal. Polyprenol + NAD+ <=> ditrans,polycis-Polyprenal + NADH + H+ (R13402, EC 1.1.1.441). Catalysed by polyprenol dehydrogenase [NAD(P)H]: DHRSX (113930841).
* ditrans,polycis-Polyprenal => Dolichal. Dolichal + NADP+ <=> ditrans,polycis-Polyprenal + NADPH + H+ (R13444, EC 1.3.1.94). Catalysed by 3-oxo-5-alpha-steroid 4-dehydrogenase 3 / polyprenol reductase: SRD5A3.
* Dolichal => Dolichol. Dolichol + NADP+ <=> Dolichal + NADPH + H+ (R13403, EC 1.1.1.441). Catalysed by polyprenol dehydrogenase [NAD(P)H]: DHRSX.

Interactions and regulation (reference wiring, genes placed by orthology):
* Key: -> activation, -| inhibition, => induced expression, =| repressed expression, --- binding, -+- dissociation, ..> indirect effect, -/- lost interaction, ... state change.
* 113934586 [MAN1B]/113934587 [MAN1B] is linked to MAN1C1/MAN1A2/MAN1A1 (relation type not given)
* MAN1C1/MAN1A2/MAN1A1 is linked to MGAT1 (relation type not given)

Other genes on the map:
* ST6GAL2 (113938342): beta-galactoside alpha-2,6-sialyltransferase 2 [K00779; EC 2.4.3.1]

Compounds on the reference map, across all species:
GDP-mannose; Dolichyl phosphate; Dolichol; Dolichyl diphosphate; Dolichyl beta-D-glucosyl phosphate; Protein asparagine; Dolichyl phosphate D-mannose; Polyprenol; ditrans,polycis-Polyprenal; Dolichal; N-Acetyl-D-glucosaminyldiphosphodolichol; N,N'-Chitobiosyldiphosphodolichol; (GlcNAc)2 (Man)1 (PP-Dol)1; (GlcNAc)2 (Man)2 (PP-Dol)1; (GlcNAc)2 (Man)3 (PP-Dol)1; (GlcNAc)2 (Man)5 (PP-Dol)1; (GlcNAc)2 (Man)9 (PP-Dol)1; (Glc)3 (GlcNAc)2 (Man)9 (PP-Dol)1; (Glc)3 (GlcNAc)2 (Man)9 (Asn)1; (Glc)1 (GlcNAc)2 (Man)9 (Asn)1; (GlcNAc)2 (Man)9 (Asn)1; (GlcNAc)2 (Man)5 (Asn)1; (GlcNAc)3 (Man)5 (Asn)1; (GlcNAc)3 (Man)3 (Asn)1; (GlcNAc)4 (Man)3 (Asn)1; Core fucose; (Gal)2 (GlcNAc)4 (LFuc)1 (Man)3 (Asn)1; DS 3; (GlcNAc)5 (Man)3 (Asn)1; (GlcNAc)5 (Man)3 (Asn)1; (GlcNAc)6 (Man)3 (Asn)1; (GlcNAc)7 (Man)3 (Asn)1; (Glc)2 (GlcNAc)2 (Man)9 (Asn)1; (GlcNAc)2 (Man)4 (PP-Dol)1; (GlcNAc)2 (Man)6 (PP-Dol)1; (GlcNAc)2 (Man)7 (PP-Dol)1; (GlcNAc)2 (Man)8 (PP-Dol)1; (Glc)1 (GlcNAc)2 (Man)9 (PP-Dol)1; (Glc)2 (GlcNAc)2 (Man)9 (PP-Dol)1; (GlcNAc)2 (Man)8 (Asn)1

Modules complete in this genome:
* N-glycan precursor biosynthesis (M00055)
* N-glycosylation by oligosaccharyltransferase (M00072)
* N-glycan precursor trimming (M00073)
* N-glycan biosynthesis, complex type (M00075)

Related pathways:
* Fructose and mannose metabolism; Other glycan degradation; Various types of N-glycan biosynthesis; Mannose type O-glycan biosynthesis; Amino sugar and nucleotide sugar metabolism; Glycosaminoglycan biosynthesis - keratan sulfate; Glycosylphosphatidylinositol (GPI)-anchor biosynthesis; Terpenoid backbone biosynthesis
